Secondary metabolism > phenolics > flavonoid biosynthesis > flavonol glycosides
Malus domestica, MapMan bin assignment (PLAZA 5.0)

Identifier: 9.2.2.7
Parent bin: Secondary metabolism > phenolics > flavonoid biosynthesis
Child terms with annotated genes: Secondary metabolism > phenolics > flavonoid biosynthesis > flavonol glycosides > flavonol 3-O-glycosyltransferase (7); Secondary metabolism > phenolics > flavonoid biosynthesis > flavonol glycosides > flavonol-3-O-rhamnosyltransferase (6); Secondary metabolism > phenolics > flavonoid biosynthesis > flavonol glycosides > flavonol-3-O-glycoside rhamnosyltransferase (3)

Secondary metabolism > phenolics > flavonoid biosynthesis > flavonol glycosides > flavonol 3-O-glycosyltransferase (7):
- MD00G1046200
- MD05G1085800
- MD05G1086300
- MD07G1007400
- MD07G1007600
- MD17G1100000
- MD17G1100300

Secondary metabolism > phenolics > flavonoid biosynthesis > flavonol glycosides > flavonol-3-O-rhamnosyltransferase (6):
- MD00G1134400
- MD01G1234400
- MD16G1266500
- MD07G1306900
- MD10G1055200
- MD16G1266400

Secondary metabolism > phenolics > flavonoid biosynthesis > flavonol glycosides > flavonol-3-O-glycoside rhamnosyltransferase (3):
MD06G1206400, MD16G1054300, MD16G1054500
